Chorismate biosynthesis in Limimaricola cinnabarinus

Class: Metabolic intermediate biosynthesis. Proteins placed by automatic annotation (unreviewed entries).

Sub-pathway: chorismate from D-erythrose 4-phosphate and phosphoenolpyruvate
Step 2 of 7: 3-dehydroquinate synthase (EC 4.2.3.4). Genes: aroB (CJ301_01650, A0A2G1MKD0)
  7-phospho-2-dehydro-3-deoxy-D-arabino-heptonate = 3-dehydroquinate + phosphate [RHEA:21968]
Step 3 of 7: 3-dehydroquinate dehydratase (EC 4.2.1.10). Genes: aroQ (CJ301_16690, A0A2G1MCD8)
  3-dehydroquinate = 3-dehydroshikimate + H2O [RHEA:21096]
Step 4 of 7: shikimate dehydrogenase (NADP(+)) (EC 1.1.1.25). Genes: aroE (CJ301_12945, A0A2G1ME86), aroE (CJ301_06140, A0A2G1MHT3)
  shikimate + NADP(+) = 3-dehydroshikimate + NADPH + H(+) [RHEA:17737]
Step 5 of 7: shikimate kinase (EC 2.7.1.71). Genes: aroK (CJ301_01655, A0A2G1ML75)
  shikimate + ATP = 3-phosphoshikimate + ADP + H(+) [RHEA:13121]
Step 6 of 7: 3-phosphoshikimate 1-carboxyvinyltransferase (EC 2.5.1.19). Genes: aroA (CJ301_04555, A0A2G1MK19)
  3-phosphoshikimate + phosphoenolpyruvate = 5-O-(1-carboxyvinyl)-3-phosphoshikimate + phosphate [RHEA:21256]
Step 7 of 7: chorismate synthase (EC 4.2.3.5). Genes: aroC (CJ301_14135, A0A2G1MDM9)
  5-O-(1-carboxyvinyl)-3-phosphoshikimate = chorismate + phosphate [RHEA:21020]
